Lysine biosynthesis in Glutamicibacter arilaitensis Re117

Genome GCF_000197735.1 (Actinomycetota); 9 of 12 orthologous groups present.

- MetL1, Aspartate kinase (COG0527; EC 2.7.2.4): AARI_RS01960 (WP_013347699.1, 428 aa)
  L-aspartate + ATP = 4-phospho-L-aspartate + ADP
- Asd, Aspartate-semialdehyde dehydrogenase (COG0136; EC 1.2.1.11): AARI_RS12910 (WP_041648934.1, 372 aa)
  L-aspartate 4-semialdehyde + phosphate + NADP(+) = 4-phospho-L-aspartate + NADPH + H(+)
- DapA, 4-hydroxy-tetrahydrodipicolinate synthase (COG0329; EC 4.3.3.7): AARI_RS05980 (WP_013348434.1, 303 aa), AARI_RS08835 (WP_013348956.1, 312 aa)
  L-aspartate 4-semialdehyde + pyruvate = (2S,4S)-4-hydroxy-2,3,4,5-tetrahydrodipicolinate + H2O + H(+)
- DapB, 4-hydroxy-tetrahydrodipicolinate reductase (COG0289; EC 1.17.1.8): AARI_RS05965 (WP_013348431.1, 252 aa)
  (1) (S)-2,3,4,5-tetrahydrodipicolinate + NAD(+) + H2O = (2S,4S)-4-hydroxy-2,3,4,5-tetrahydrodipicolinate + NADH + H(+). (2) (S)-2,3,4,5-tetrahydrodipicolinate + NADP(+) + H2O = (2S,4S)-4-hydroxy-2,3,4,5-tetrahydrodipicolinate + NADPH + H(+)
- DapD, Tetrahydrodipicolinate N-succinyltransferase (COG2171; EC 2.3.1.117): AARI_RS11785 (WP_013349517.1, 317 aa)
  (S)-2,3,4,5-tetrahydrodipicolinate + succinyl-CoA + H2O = (S)-2-succinylamino-6-oxoheptanedioate + CoA
- AbgB, N-acetyldiaminopimelate deacetylase (COG1473; EC 3.5.1.47): AARI_RS04175 (WP_013348099.1, 398 aa), AARI_RS14485 (WP_013350026.1, 402 aa)
  N-acetyl-(2S,6S)-2,6-diaminopimelate + H2O = (2S,6S)-2,6-diaminopimelate + acetate
- DapF, Diaminopimelate epimerase (COG0253; EC 5.1.1.7): AARI_RS06020 (WP_081461107.1, 302 aa), AARI_RS06110 (WP_013348459.1, 311 aa)
  (2S,6S)-2,6-diaminopimelate = meso-2,6-diaminopimelate
- LysA, Diaminopimelate decarboxylase (COG0019; EC 4.1.1.20): AARI_RS06900 (WP_013348610.1, 473 aa)
  meso-2,6-diaminopimelate + H(+) = L-lysine + CO2
- ARO8, 2-aminoadipate aminotransferase (COG1167; EC 2.6.1.39): AARI_RS15100 (WP_013350143.1, 411 aa)
  L-2-aminoadipate + 2-oxoglutarate = 2-oxoadipate + L-glutamate
Not found in this genome: LysX (COG0189), Lys2b (COG3320), Saccharopine reductase (COG1748)
